Protein homeostasis > ubiquitin-proteasome system > ubiquitin-fold protein conjugation > Cullin-based ubiquitylation complexes
Allium sativum, MapMan bin assignment (PLAZA 5.0)

Identifier: 19.2.2.8
Parent bin: Protein homeostasis > ubiquitin-proteasome system > ubiquitin-fold protein conjugation
Child terms with annotated genes: Protein homeostasis > ubiquitin-proteasome system > ubiquitin-fold protein conjugation > Cullin-based ubiquitylation complexes > SKP1-CUL1-FBX (SCF) E3 ubiquitin ligase complexes (115); Protein homeostasis > ubiquitin-proteasome system > ubiquitin-fold protein conjugation > Cullin-based ubiquitylation complexes > CUL3-BTB E3 ubiquitin ligase complexes (39); Protein homeostasis > ubiquitin-proteasome system > ubiquitin-fold protein conjugation > Cullin-based ubiquitylation complexes > CUL4-DDB1 E3 ubiquitin ligase complexes (16)

Protein homeostasis > ubiquitin-proteasome system > ubiquitin-fold protein conjugation > Cullin-based ubiquitylation complexes > SKP1-CUL1-FBX (SCF) E3 ubiquitin ligase complexes (115):
- Asa0G00146
- Asa0G00241
- Asa0G00285
- Asa0G00979
- Asa0G01736
- Asa0G01737
- Asa0G03491
- Asa0G03778
- Asa0G04140
- Asa0G04429
- Asa0G05422
- Asa0G05474
- Asa1G00327
- Asa1G00399
- Asa1G01292
- Asa1G01293
- Asa1G02630
- Asa1G02632
- Asa1G03037
- Asa1G03299
- Asa1G03892
- Asa1G04217
- Asa1G04218
- Asa1G04232
- Asa1G04347
- Asa2G02372
- Asa2G02600
- Asa2G02911
- Asa2G03099
- Asa2G05835
- Asa2G05874
- Asa2G06269
- Asa2G06759
- Asa2G07495
- Asa2G07496
- Asa3G00091
- Asa3G00099
- Asa3G02467
- Asa3G04867
- Asa4G00453
- Asa4G01165
- Asa4G01241
- Asa4G01826
- Asa4G01831
- Asa4G02554
- Asa4G02561
- Asa4G02988
- Asa4G02995
- Asa4G02997
- Asa4G03002
- Asa4G03492
- Asa4G04249
- Asa4G04343
- Asa4G04347
- Asa4G04431
- Asa4G04546
- Asa4G04556
- Asa4G04557
- Asa4G05529
- Asa4G05627
- Asa5G00694
- Asa5G02042
- Asa5G03431
- Asa5G04030
- Asa5G04759
- Asa5G04964
- Asa6G00316
- Asa6G00321
- Asa6G00397
- Asa6G00653
- Asa6G00749
- Asa6G00865
- Asa6G01048
- Asa6G01055
- Asa6G01299
- Asa6G01405
- Asa6G02048
- Asa6G02736
- Asa6G02968
- Asa6G03719
- Asa6G03901
- Asa6G04104
- Asa6G05217
- Asa6G05680
- Asa6G06075
- Asa6G06282
- Asa6G06811
- Asa6G07116
- Asa7G00159
- Asa7G01445
- Asa7G02524
- Asa7G02883
- Asa7G04826
- Asa7G04861
- Asa7G04879
- Asa7G05343
- Asa7G05345
- Asa7G05348
- Asa7G05351
- Asa7G05980
- Asa7G07177
- Asa8G00498
- Asa8G00499
- Asa8G01001
- Asa8G01011
- Asa8G01097
- Asa8G01443
- Asa8G01648
- Asa8G01962
- Asa8G02137
- Asa8G02999
- Asa8G03594
- Asa8G03875
- Asa8G03960
- Asa8G05912

Protein homeostasis > ubiquitin-proteasome system > ubiquitin-fold protein conjugation > Cullin-based ubiquitylation complexes > CUL3-BTB E3 ubiquitin ligase complexes (39):
- Asa0G00386
- Asa0G03827
- Asa0G04282
- Asa0G05468
- Asa1G00398
- Asa1G00877
- Asa1G02730
- Asa1G03222
- Asa1G03674
- Asa1G03992
- Asa1G04826
- Asa2G01765
- Asa2G06522
- Asa3G03219
- Asa3G03506
- Asa3G03508
- Asa4G02150
- Asa4G02362
- Asa4G03116
- Asa4G03524
- Asa4G04898
- Asa4G06214
- Asa4G06307
- Asa5G03256
- Asa5G03434
- Asa5G03435
- Asa6G06682
- Asa6G06719
- Asa7G03957
- Asa7G03958
- Asa7G04379
- Asa7G04398
- Asa7G04399
- Asa7G04401
- Asa7G04402
- Asa7G04403
- Asa8G02447
- Asa8G02587
- Asa8G02706

Protein homeostasis > ubiquitin-proteasome system > ubiquitin-fold protein conjugation > Cullin-based ubiquitylation complexes > CUL4-DDB1 E3 ubiquitin ligase complexes (16):
- Asa0G03084
- Asa0G03602
- Asa0G03603
- Asa1G03959
- Asa1G04169
- Asa2G00405
- Asa3G01002
- Asa4G01715
- Asa4G03707
- Asa5G01400
- Asa5G05201
- Asa6G05427
- Asa7G00625
- Asa7G03098
- Asa7G03562
- Asa7G06980
